KBase model GCF_001889105.1: Glycerophospholipid metabolism
Organism: Sinorhizobium americanum
97 reactions and 21 genes.
The model file names no subsystems; reactions are grouped by the subsystem or pathway that their identifiers have in BiGG, VMH, KEGG or MetaCyc, so a group may be only a fragment of its pathway.

1. Lysophospholipase L1 (2-acylglycerophosphoethanolamine, n-C16:1) (periplasm) (rxn08807_c0), EC 3.1.1.5
   H2O + 1-Acyl-sn-glycero-3-phosphoethanolamine hexadec-9-enoyl ⇌ H+ + Glycerophosphoethanolamine + hexadecenoate  (cytosol)
   Genes: SAMCFNEI73_RS11965 or SAMCFNEI73_RS15560

2. Lysophospholipase L2 (2-acylglycerophosphoethanolamine, n-C12:0) (rxn08838_c0), EC 3.1.1.5
   H2O + 2-Acyl-sn-glycero-3-phosphoethanolamine dodecanoyl ⇌ H+ + Glycerophosphoethanolamine + ddca  (cytosol)
   Genes: SAMCFNEI73_RS11965 or SAMCFNEI73_RS15560

3. Lysophospholipase L1 (2-acylglycerophosphoethanolamine, n-C18:1) (periplasm) (rxn08809_c0), EC 3.1.1.5
   H2O + L-2-Lysophosphatidylethanolamine ⇌ H+ + Glycerophosphoethanolamine + octadecenoate  (cytosol)
   Genes: SAMCFNEI73_RS11965 or SAMCFNEI73_RS15560

4. Lysophospholipase L2 (2-acylglycerophosphoethanolamine, n-C16:0) (rxn08841_c0), EC 3.1.1.5
   H2O + 2-Acyl-sn-glycero-3-phosphoethanolamine (n-C16:0) ⇌ H+ + Palmitate + Glycerophosphoethanolamine  (cytosol)
   Genes: SAMCFNEI73_RS11965 or SAMCFNEI73_RS15560

5. Lysophospholipase L1 (2-acylglycerophosphotidate, n-C16:0) (periplasm) (rxn08799_c0), EC 3.1.1.5
   H2O + 1-hexadecanoyl-sn-glycerol 3-phosphate ⇌ 2 H+ + Glycerol-3-phosphate + Palmitate  (cytosol)
   Genes: SAMCFNEI73_RS11965 or SAMCFNEI73_RS15560

6. Lysophospholipase L2 (2-acylglycerophosphotidate, n-C12:0) (rxn08817_c0), EC 3.1.1.5
   H2O + 2-dodecanoyl-sn-glycerol 3-phosphate ⇌ 2 H+ + Glycerol-3-phosphate + ddca  (cytosol)
   Genes: SAMCFNEI73_RS11965 or SAMCFNEI73_RS15560

7. Lysophospholipase L1 (2-acylglycerophosphotidate, n-C12:0) (periplasm) (rxn08796_c0), EC 3.1.1.5
   H2O + 1-dodecanoyl-sn-glycerol 3-phosphate ⇌ H+ + Glycerol-3-phosphate + ddca  (cytosol)
   Genes: SAMCFNEI73_RS11965 or SAMCFNEI73_RS15560

8. Lysophospholipase L2 (2-acylglycerophosphotidate, n-C18:1) (rxn08823_c0), EC 3.1.1.5
   H2O + 2-octadec-11-enoyl-sn-glycerol 3-phosphate ⇌ 2 H+ + Glycerol-3-phosphate + octadecenoate  (cytosol)
   Genes: SAMCFNEI73_RS11965 or SAMCFNEI73_RS15560

9. Lysophospholipase L1 (2-acylglycerophosphotidate, n-C18:1) (periplasm) (rxn08802_c0), EC 3.1.1.5
   H2O + 1-octadec-11-enoyl-sn-glycerol 3-phosphate ⇌ 2 H+ + Glycerol-3-phosphate + octadecenoate  (cytosol)
   Genes: SAMCFNEI73_RS11965 or SAMCFNEI73_RS15560

10. sn-Glycerol-3-phosphate:NADP+ 2-oxidoreductase (rxn00612_c0), EC 1.1.1.94
   NADP + Glycerol-3-phosphate ⇌ NADPH + H+ + Glycerone-phosphate  (cytosol)
   Genes: SAMCFNEI73_RS16835

11. sn-Glycerol-3-phosphate:NAD+ 2-oxidoreductase (rxn00611_c0), EC 1.1.1.8, 1.1.1.94
   NAD + Glycerol-3-phosphate ⇌ NADH + H+ + Glycerone-phosphate  (cytosol)
   Genes: SAMCFNEI73_RS16835

12. sn-Glycerol-3-phosphate:(acceptor) 2-oxidoreductase (rxn00616_c0), EC 1.1.5.3, 1.1.99.5
   FAD + H+ + Glycerol-3-phosphate ⇌ Glycerone-phosphate + FADH2  (cytosol)
   Genes: SAMCFNEI73_RS16585

13. glycerol-3-phosphate acyltransferase (C18:0) (rxn08551_c0), EC 2.3.1.15
   H+ + Glycerol-3-phosphate + Octadecanoyl-ACP → ACP + 1-octadecanoyl-sn-glycerol 3-phosphate  (cytosol)
   Genes: SAMCFNEI73_RS06800 and SAMCFNEI73_RS06185

14. Lysophospholipase L1 (2-acylglycerophosphotidate, n-C18:0) (periplasm) (rxn08801_c0), EC 3.1.1.5
   H2O + 1-octadecanoyl-sn-glycerol 3-phosphate ⇌ H+ + Glycerol-3-phosphate + ocdca  (cytosol)
   Genes: SAMCFNEI73_RS11965 or SAMCFNEI73_RS15560

15. Phosphatidylglycerol synthase (n-C16:0) (rxn09111_c0), EC 2.7.8.5
   Glycerol-3-phosphate + CDP-1,2-dihexadecanoylglycerol ⇌ CMP + Phosphatidylglycerophosphate dihexadecanoyl  (cytosol)
   Genes: SAMCFNEI73_RS02375 and SAMCFNEI73_RS05875

16. phosphatidylglycerol phosphate phosphatase (n-C16:0) (rxn09104_c0), EC 3.1.3.27
   H2O + Phosphatidylglycerophosphate dihexadecanoyl → Phosphate + H+ + Phosphatidylglycerol dihexadecanoyl  (cytosol)
   Genes: SAMCFNEI73_RS17675

17. Phosphatidylglycerol synthase (n-C18:1) (rxn09114_c0), EC 2.7.8.5
   Glycerol-3-phosphate + CDP-1,2-dioctadec-11-enoylglycerol ⇌ CMP + Phosphatidylglycerophosphate dioctadec-11-enoyl  (cytosol)
   Genes: SAMCFNEI73_RS02375 and SAMCFNEI73_RS05875

18. phosphatidylglycerol phosphate phosphatase (n-C18:1) (rxn09107_c0), EC 3.1.3.27
   H2O + Phosphatidylglycerophosphate dioctadec-11-enoyl → Phosphate + H+ + Phosphatidylglycerol dioctadec-11-enoyl  (cytosol)
   Genes: SAMCFNEI73_RS17675

19. Lysophospholipase L2 (2-acylglycerophosphotidate, n-C18:0) (rxn08822_c0), EC 3.1.1.5
   H2O + 2-octadecanoyl-sn-glycerol 3-phosphate ⇌ 2 H+ + Glycerol-3-phosphate + ocdca  (cytosol)
   Genes: SAMCFNEI73_RS11965 or SAMCFNEI73_RS15560

20. Lysophospholipase L2 (2-acylglycerophosphotidate, n-C16:1) (rxn08821_c0), EC 3.1.1.5
   H2O + 2-hexadec-9-enoyl-sn-glycerol 3-phosphate ⇌ 2 H+ + Glycerol-3-phosphate + hexadecenoate  (cytosol)
   Genes: SAMCFNEI73_RS11965 or SAMCFNEI73_RS15560

21. glycerol-3-phosphate acyltransferase (C12:0) (rxn08546_c0), EC 2.3.1.15
   Glycerol-3-phosphate + Dodecanoyl-ACP → ACP + 1-dodecanoyl-sn-glycerol 3-phosphate  (cytosol)
   Genes: SAMCFNEI73_RS06800 and SAMCFNEI73_RS06185

22. 1-tetradecanoyl-sn-glycerol 3-phosphate O-acyltransferase (n-C12:0) (rxn08083_c0), EC 2.3.1.51
   H+ + Dodecanoyl-ACP + 1-dodecanoyl-sn-glycerol 3-phosphate → ACP + 1,2-didodecanoyl-sn-glycerol 3-phosphate  (cytosol)
   Genes: SAMCFNEI73_RS02000 and SAMCFNEI73_RS14540 and SAMCFNEI73_RS02380

23. CDP-diacylglycerol synthetase (n-C12:0) (rxn08306_c0), EC 2.7.7.41
   CTP + 1,2-didodecanoyl-sn-glycerol 3-phosphate ⇌ PPi + H+ + CDP-1,2-didodecanoylglycerol  (cytosol)
   Genes: SAMCFNEI73_RS07800 and SAMCFNEI73_RS02385

24. Phosphatidylserine syntase (n-C12:0) (rxn09205_c0), EC 2.7.8.8
   L-Serine + CDP-1,2-didodecanoylglycerol → CMP + 2 H+ + phosphatidylserine didodecanoyl  (cytosol)
   Genes: SAMCFNEI73_RS05650

25. Phosphatidylserine decarboxylase (n-C12:0) (rxn09197_c0), EC 4.1.1.65
   2 H+ + phosphatidylserine didodecanoyl ⇌ CO2 + phosphatidylethanolamine didodecanoyl  (cytosol)
   Genes: SAMCFNEI73_RS05645

26. Phosphatidylglycerol synthase (n-C12:0) (rxn09108_c0), EC 2.7.8.5
   Glycerol-3-phosphate + CDP-1,2-didodecanoylglycerol ⇌ CMP + Phosphatidylglycerophosphate didodecanoyl  (cytosol)
   Genes: SAMCFNEI73_RS02375 and SAMCFNEI73_RS05875

27. phosphatidylglycerol phosphate phosphatase (n-C14:0) (rxn09101_c0), EC 3.1.3.27
   H2O + Phosphatidylglycerophosphate didodecanoyl → Phosphate + H+ + Phosphatidylglycerol didodecanoyl  (cytosol)
   Genes: SAMCFNEI73_RS17675

28. Phosphatidylglycerol synthase (n-C18:0) (rxn09113_c0), EC 2.7.8.5
   Glycerol-3-phosphate + CDP-1,2-dioctadecanoylglycerol ⇌ CMP + Phosphatidylglycerophosphate dioctadecanoyl  (cytosol)
   Genes: SAMCFNEI73_RS02375 and SAMCFNEI73_RS05875

29. phosphatidylglycerol phosphate phosphatase (n-C18:0) (rxn09106_c0), EC 3.1.3.27
   H2O + Phosphatidylglycerophosphate dioctadecanoyl → Phosphate + H+ + Phosphatidylglycerol dioctadecanoyl  (cytosol)
   Genes: SAMCFNEI73_RS17675

30. Lysophospholipase L2 (2-acylglycerophosphotidate, n-C16:0) (rxn08820_c0), EC 3.1.1.5
   H2O + 2-hexadecanoyl-sn-glycerol 3-phosphate ⇌ 2 H+ + Glycerol-3-phosphate + Palmitate  (cytosol)
   Genes: SAMCFNEI73_RS11965 or SAMCFNEI73_RS15560

31. glycerol-3-phosphate acyltransferase (C14:0) (rxn08547_c0), EC 2.3.1.15
   Glycerol-3-phosphate + Myristoyl-ACP → ACP + 1-tetradecanoyl-sn-glycerol 3-phosphate  (cytosol)
   Genes: SAMCFNEI73_RS06800 and SAMCFNEI73_RS06185

32. 1-tetradecanoyl-sn-glycerol 3-phosphate O-acyltransferase (n-C14:0) (rxn08084_c0), EC 2.3.1.51
   H+ + Myristoyl-ACP + 1-tetradecanoyl-sn-glycerol 3-phosphate → ACP + 1,2-ditetradecanoyl-sn-glycerol 3-phosphate  (cytosol)
   Genes: SAMCFNEI73_RS02000 and SAMCFNEI73_RS14540 and SAMCFNEI73_RS02380

33. CDP-diacylglycerol synthetase (n-C14:0) (rxn08307_c0), EC 2.7.7.41
   CTP + 1,2-ditetradecanoyl-sn-glycerol 3-phosphate ⇌ PPi + H+ + CDP-1,2-ditetradecanoylglycerol  (cytosol)
   Genes: SAMCFNEI73_RS07800 and SAMCFNEI73_RS02385

34. Phosphatidylserine syntase (n-C14:0) (rxn09206_c0), EC 2.7.8.8
   L-Serine + CDP-1,2-ditetradecanoylglycerol → CMP + 2 H+ + phosphatidylserine ditetradecanoyl  (cytosol)
   Genes: SAMCFNEI73_RS05650

35. Phosphatidylserine decarboxylase (n-C14:0) (rxn09198_c0), EC 4.1.1.65
   2 H+ + phosphatidylserine ditetradecanoyl ⇌ CO2 + phosphatidylethanolamine ditetradecanoyl  (cytosol)
   Genes: SAMCFNEI73_RS05645

36. Phosphatidylglycerol synthase (n-C14:0) (rxn09109_c0), EC 2.7.8.5
   Glycerol-3-phosphate + CDP-1,2-ditetradecanoylglycerol ⇌ CMP + Phosphatidylglycerophosphate ditetradecanoyl  (cytosol)
   Genes: SAMCFNEI73_RS02375 and SAMCFNEI73_RS05875

37. phosphatidylglycerol phosphate phosphatase (n-C14:0) (rxn09102_c0), EC 3.1.3.27
   H2O + Phosphatidylglycerophosphate ditetradecanoyl → Phosphate + H+ + Phosphatidylglycerol ditetradecanoyl  (cytosol)
   Genes: SAMCFNEI73_RS17675

38. Lysophospholipase L1 (2-acylglycerophosphotidate, n-C14:0) (periplasm) (rxn08797_c0), EC 3.1.1.5
   H2O + 1-tetradecanoyl-sn-glycerol 3-phosphate ⇌ H+ + Glycerol-3-phosphate + Myristic acid  (cytosol)
   Genes: SAMCFNEI73_RS11965 or SAMCFNEI73_RS15560

39. glycerol-3-phosphate acyltransferase (C18:1) (rxn08552_c0), EC 2.3.1.15
   2 H+ + Glycerol-3-phosphate + Octadecenoyl-ACP → ACP + 1-octadec-11-enoyl-sn-glycerol 3-phosphate  (cytosol)
   Genes: SAMCFNEI73_RS06800 and SAMCFNEI73_RS06185

40. 1-octadec-7-enoyl-sn-glycerol 3-phosphate O-acyltransferase (n-C18:1) (rxn08089_c0), EC 2.3.1.51
   H+ + Octadecenoyl-ACP + 1-octadec-11-enoyl-sn-glycerol 3-phosphate → ACP + 1,2-dioctadec-11-enoyl-sn-glycerol 3-phosphate  (cytosol)
   Genes: SAMCFNEI73_RS02000 and SAMCFNEI73_RS14540 and SAMCFNEI73_RS02380

41. CDP-diacylglycerol synthetase (n-C18:1) (rxn08312_c0), EC 2.7.7.41
   CTP + 1,2-dioctadec-11-enoyl-sn-glycerol 3-phosphate ⇌ PPi + H+ + CDP-1,2-dioctadec-11-enoylglycerol  (cytosol)
   Genes: SAMCFNEI73_RS07800 and SAMCFNEI73_RS02385

42. Phosphatidylserine syntase (n-C18:1) (rxn09211_c0), EC 2.7.8.8
   L-Serine + CDP-1,2-dioctadec-11-enoylglycerol → CMP + 2 H+ + phosphatidylserine dioctadec-11-enoyl  (cytosol)
   Genes: SAMCFNEI73_RS05650

43. Phosphatidylserine decarboxylase (n-C18:1) (rxn09203_c0), EC 4.1.1.65
   2 H+ + phosphatidylserine dioctadec-11-enoyl ⇌ CO2 + phosphatidylethanolamine dioctadec-11-enoyl  (cytosol)
   Genes: SAMCFNEI73_RS05645

44. Phosphatidylglycerol synthase (n-C14:1) (rxn09110_c0), EC 2.7.8.5
   Glycerol-3-phosphate + CDP-1,2-ditetradec-7-enoylglycerol ⇌ CMP + Phosphatidylglycerophosphate ditetradec-7-enoyl  (cytosol)
   Genes: SAMCFNEI73_RS02375 and SAMCFNEI73_RS05875

45. phosphatidylglycerol phosphate phosphatase (n-C14:1) (rxn09103_c0), EC 3.1.3.27
   H2O + Phosphatidylglycerophosphate ditetradec-7-enoyl → Phosphate + H+ + Phosphatidylglycerol ditetradec-7-enoyl  (cytosol)
   Genes: SAMCFNEI73_RS17675

46. Lysophospholipase L2 (2-acylglycerophosphotidate, n-C14:0) (rxn08818_c0), EC 3.1.1.5
   H2O + 2-tetradecanoyl-sn-glycerol 3-phosphate ⇌ 2 H+ + Glycerol-3-phosphate + Myristic acid  (cytosol)
   Genes: SAMCFNEI73_RS11965 or SAMCFNEI73_RS15560

47. glycerol-3-phosphate acyltransferase (C14:1) (rxn08548_c0), EC 2.3.1.15
   2 H+ + Glycerol-3-phosphate + Tetradecenoyl-ACP → ACP + 1-tetradec-7-enoyl-sn-glycerol 3-phosphate  (cytosol)
   Genes: SAMCFNEI73_RS06800 and SAMCFNEI73_RS06185

48. Lysophospholipase L1 (2-acylglycerophosphotidate, n-C14:1) (periplasm) (rxn08798_c0), EC 3.1.1.5
   H2O + 1-tetradec-7-enoyl-sn-glycerol 3-phosphate → 2 H+ + Glycerol-3-phosphate + tetradecenoate  (cytosol)
   Genes: SAMCFNEI73_RS11965 or SAMCFNEI73_RS15560

49. glycerol-3-phosphate acyltransferase (C16:1) (rxn08550_c0), EC 2.3.1.15
   2 H+ + Glycerol-3-phosphate + Hexadecenoyl-ACP → ACP + 1-hexadec-9-enoyl-sn-glycerol 3-phosphate  (cytosol)
   Genes: SAMCFNEI73_RS06800 and SAMCFNEI73_RS06185

50. 1-hexadec-7-enoyl-sn-glycerol 3-phosphate O-acyltransferase (n-C16:1) (rxn08087_c0), EC 2.3.1.51
   H+ + Hexadecenoyl-ACP + 1-hexadec-9-enoyl-sn-glycerol 3-phosphate → ACP + 1,2-dihexadec-9-enoyl-sn-glycerol 3-phosphate  (cytosol)
   Genes: SAMCFNEI73_RS02000 and SAMCFNEI73_RS14540 and SAMCFNEI73_RS02380

51. CDP-diacylglycerol synthetase (n-C16:1) (rxn08310_c0), EC 2.7.7.41
   CTP + 1,2-dihexadec-9-enoyl-sn-glycerol 3-phosphate ⇌ PPi + H+ + CDP-1,2-dihexadec-9-enoylglycerol  (cytosol)
   Genes: SAMCFNEI73_RS07800 and SAMCFNEI73_RS02385

52. Phosphatidylserine syntase (n-C16:1) (rxn09209_c0), EC 2.7.8.8
   L-Serine + CDP-1,2-dihexadec-9-enoylglycerol → CMP + 2 H+ + phosphatidylserine dihexadec-9-enoyl  (cytosol)
   Genes: SAMCFNEI73_RS05650

53. Phosphatidylserine decarboxylase (n-C16:1) (rxn09201_c0), EC 4.1.1.65
   2 H+ + phosphatidylserine dihexadec-9-enoyl ⇌ CO2 + phosphatidylethanolamine dihexadec-9enoyl  (cytosol)
   Genes: SAMCFNEI73_RS05645

54. Phosphatidylglycerol synthase (n-C16:1) (rxn09112_c0), EC 2.7.8.5
   Glycerol-3-phosphate + CDP-1,2-dihexadec-9-enoylglycerol ⇌ CMP + Phosphatidylglycerophosphate dihexadec-9-enoyl  (cytosol)
   Genes: SAMCFNEI73_RS02375 and SAMCFNEI73_RS05875

55. phosphatidylglycerol phosphate phosphatase (n-C16:1) (rxn09105_c0), EC 3.1.3.27
   H2O + Phosphatidylglycerophosphate dihexadec-9-enoyl → Phosphate + H+ + Phosphatidylglycerol dihexadec-9-enoyl  (cytosol)
   Genes: SAMCFNEI73_RS17675

56. Lysophospholipase L1 (2-acylglycerophosphotidate, n-C16:1) (periplasm) (rxn08800_c0), EC 3.1.1.5
   H2O + 1-hexadec-9-enoyl-sn-glycerol 3-phosphate ⇌ 2 H+ + Glycerol-3-phosphate + hexadecenoate  (cytosol)
   Genes: SAMCFNEI73_RS11965 or SAMCFNEI73_RS15560

57. glycerol-3-phosphate acyltransferase (C16:0) (rxn08549_c0), EC 2.3.1.15
   2 H+ + Glycerol-3-phosphate + Palmitoyl-ACP → ACP + 1-hexadecanoyl-sn-glycerol 3-phosphate  (cytosol)
   Genes: SAMCFNEI73_RS06800 and SAMCFNEI73_RS06185

58. 1-hexadecanoyl-sn-glycerol 3-phosphate O-acyltransferase (n-C16:0) (rxn08086_c0), EC 2.3.1.51
   H+ + Palmitoyl-ACP + 1-hexadecanoyl-sn-glycerol 3-phosphate → ACP + 1,2-dihexadecanoyl-sn-glycerol 3-phosphate  (cytosol)
   Genes: SAMCFNEI73_RS02000 and SAMCFNEI73_RS14540 and SAMCFNEI73_RS02380

59. CDP-diacylglycerol synthetase (n-C16:0) (rxn08309_c0), EC 2.7.7.41
   CTP + 1,2-dihexadecanoyl-sn-glycerol 3-phosphate ⇌ PPi + H+ + CDP-1,2-dihexadecanoylglycerol  (cytosol)
   Genes: SAMCFNEI73_RS07800 and SAMCFNEI73_RS02385

60. Phosphatidylserine syntase (n-C16:0) (rxn09208_c0), EC 2.7.8.8
   L-Serine + CDP-1,2-dihexadecanoylglycerol → CMP + 2 H+ + phosphatidylserine dihexadecanoyl  (cytosol)
   Genes: SAMCFNEI73_RS05650

61. Phosphatidylserine decarboxylase (n-C16:0) (rxn09200_c0), EC 4.1.1.65
   2 H+ + phosphatidylserine dihexadecanoyl ⇌ CO2 + phosphatidylethanolamine dihexadecanoyl  (cytosol)
   Genes: SAMCFNEI73_RS05645

62. Lysophospholipase L1 (2-acylglycerophosphoglycerol, n-C16:1) (periplasm) (rxn08814_c0), EC 3.1.1.5
   H2O + 1-Acyl-sn-glycero-3-phosphoglycerol hexadec-9-enoyl ⇌ H+ + Glycerophosphoglycerol + hexadecenoate  (cytosol)
   Genes: SAMCFNEI73_RS11965 or SAMCFNEI73_RS15560

63. Glycerophosphodiester phosphodiesterase (Glycerophosphoglycerol) (rxn08669_c0), EC 3.1.4.46
   H2O + Glycerophosphoglycerol → H+ + Glycerol-3-phosphate + Glycerol  (cytosol)
   Genes: SAMCFNEI73_RS05970 and SAMCFNEI73_RS05440 and SAMCFNEI73_RS30065 and SAMCFNEI73_RS07760 and SAMCFNEI73_RS10515

64. Lysophospholipase L2 (2-acylglycerophosphoglycerol, n-C12:0) (rxn08845_c0), EC 3.1.1.5
   H2O + 2-Acyl-sn-glycero-3-phosphoglycerol dodecanoyl ⇌ H+ + ddca + Glycerophosphoglycerol  (cytosol)
   Genes: SAMCFNEI73_RS11965 or SAMCFNEI73_RS15560

65. Lysophospholipase L1 (2-acylglycerophosphoethanolamine, n-C12:0) (periplasm) (rxn08803_c0), EC 3.1.1.5
   H2O + 1-Acyl-sn-glycero-3-phosphoethanolamine dodecanoyl ⇌ H+ + Glycerophosphoethanolamine + ddca  (cytosol)
   Genes: SAMCFNEI73_RS11965 or SAMCFNEI73_RS15560

66. Lysophospholipase L2 (2-acylglycerophosphoethanolamine, n-C18:1) (rxn08844_c0), EC 3.1.1.5
   H2O + 2-Acyl-sn-glycero-3-phosphoethanolamine octadec-11-enoyl ⇌ H+ + Glycerophosphoethanolamine + octadecenoate  (cytosol)
   Genes: SAMCFNEI73_RS11965 or SAMCFNEI73_RS15560

67. Lysophospholipase L2 (2-acylglycerophosphoethanolamine, n-C14:0) (rxn08839_c0), EC 3.1.1.5
   H2O + 2-Acyl-sn-glycero-3-phosphoethanolamine tetradecanoyl ⇌ H+ + Glycerophosphoethanolamine + Myristic acid  (cytosol)
   Genes: SAMCFNEI73_RS11965 or SAMCFNEI73_RS15560

68. Lysophospholipase L2 (2-acylglycerophosphoethanolamine, n-C18:0) (rxn08843_c0), EC 3.1.1.5
   H2O + 2-Acyl-sn-glycero-3-phosphoethanolamine (n-C18:0) ⇌ H+ + Glycerophosphoethanolamine + ocdca  (cytosol)
   Genes: SAMCFNEI73_RS11965 or SAMCFNEI73_RS15560

69. Lysophospholipase L1 (2-acylglycerophosphoethanolamine, n-C14:0) (periplasm) (rxn08804_c0), EC 3.1.1.5
   H2O + 1-Acyl-sn-glycero-3-phosphoethanolamine tetradecanoyl ⇌ H+ + Glycerophosphoethanolamine + Myristic acid  (cytosol)
   Genes: SAMCFNEI73_RS11965 or SAMCFNEI73_RS15560

70. sn-Glycero-3-phosphoethanolamine glycerophosphohydrolase (rxn01073_c0), EC 3.1.4.2, 3.1.4.46
   H2O + Glycerophosphoethanolamine → H+ + Glycerol-3-phosphate + Aminoethanol  (cytosol)
   Genes: SAMCFNEI73_RS05970 and SAMCFNEI73_RS05440 and SAMCFNEI73_RS30065 and SAMCFNEI73_RS07760 and SAMCFNEI73_RS10515

71. Lysophospholipase L1 (2-acylglycerophosphoethanolamine, n-C16:0) (periplasm) (rxn08806_c0), EC 3.1.1.5
   H2O + 1-Acyl-sn-glycero-3-phosphoethanolamine hexadecanoyl ⇌ H+ + Palmitate + Glycerophosphoethanolamine  (cytosol)
   Genes: SAMCFNEI73_RS11965 or SAMCFNEI73_RS15560

72. Lysophospholipase L1 (2-acylglycerophosphoglycerol, n-C16:0) (periplasm) (rxn08813_c0), EC 3.1.1.5
   H2O + 1-Acyl-sn-glycero-3-phosphoglycerol hexadecanoyl ⇌ H+ + Palmitate + Glycerophosphoglycerol  (cytosol)
   Genes: SAMCFNEI73_RS11965 or SAMCFNEI73_RS15560

73. Lysophospholipase L2 (2-acylglycerophosphoglycerol, n-C16:0) (rxn08848_c0), EC 3.1.1.5
   H2O + 2-Acyl-sn-glycero-3-phosphoglycerol hexadecanoyl ⇌ H+ + Palmitate + Glycerophosphoglycerol  (cytosol)
   Genes: SAMCFNEI73_RS11965 or SAMCFNEI73_RS15560

74. Lysophospholipase L1 (2-acylglycerophosphoglycerol, n-C18:0) (periplasm) (rxn08815_c0), EC 3.1.1.5
   H2O + 1-Acyl-sn-glycero-3-phosphoglycerol octadecanoyl ⇌ H+ + ocdca + Glycerophosphoglycerol  (cytosol)
   Genes: SAMCFNEI73_RS11965 or SAMCFNEI73_RS15560

75. Lysophospholipase L2 (2-acylglycerophosphoglycerol, n-C18:0) (rxn08850_c0), EC 3.1.1.5
   H2O + 2-Acyl-sn-glycero-3-phosphoglycerol octadecanoyl ⇌ H+ + ocdca + Glycerophosphoglycerol  (cytosol)
   Genes: SAMCFNEI73_RS11965 or SAMCFNEI73_RS15560

76. Lysophospholipase L1 (2-acylglycerophosphoglycerol, n-C14:1) (periplasm) (rxn08812_c0), EC 3.1.1.5
   H2O + 1-Acyl-sn-glycero-3-phosphoglycerol tetradec-7-enoyl ⇌ H+ + Glycerophosphoglycerol + tetradecenoate  (cytosol)
   Genes: SAMCFNEI73_RS11965 or SAMCFNEI73_RS15560

77. Lysophospholipase L2 (2-acylglycerophosphoglycerol, n-C14:0) (rxn08846_c0), EC 3.1.1.5
   H2O + 2-Acyl-sn-glycero-3-phosphoglycerol tetradecanoyl ⇌ H+ + Glycerophosphoglycerol + Myristic acid  (cytosol)
   Genes: SAMCFNEI73_RS11965 or SAMCFNEI73_RS15560

78. Lysophospholipase L2 (2-acylglycerophosphoglycerol, n-C18:1) (rxn08851_c0), EC 3.1.1.5
   H2O + 2-Acyl-sn-glycero-3-phosphoglycerol octadec-11-enoyl ⇌ H+ + Glycerophosphoglycerol + octadecenoate  (cytosol)
   Genes: SAMCFNEI73_RS11965 or SAMCFNEI73_RS15560

79. Lysophospholipase L1 (2-acylglycerophosphoglycerol, n-C12:0) (periplasm) (rxn08810_c0), EC 3.1.1.5
   H2O + 1-Acyl-sn-glycero-3-phosphoglycerol dodecanoyl ⇌ H+ + ddca + Glycerophosphoglycerol  (cytosol)
   Genes: SAMCFNEI73_RS11965 or SAMCFNEI73_RS15560

80. Lysophospholipase L1 (2-acylglycerophosphoglycerol, n-C14:0) (periplasm) (rxn08811_c0), EC 3.1.1.5
   H2O + 1-Acyl-sn-glycero-3-phosphoglycerol tetradecanoyl ⇌ H+ + Glycerophosphoglycerol + Myristic acid  (cytosol)
   Genes: SAMCFNEI73_RS11965 or SAMCFNEI73_RS15560

81. Lysophospholipase L1 (2-acylglycerophosphoglycerol, n-C18:1) (periplasm) (rxn08816_c0), EC 3.1.1.5
   H2O + 1-Acyl-sn-glycero-3-phosphoglycerol octadec-11-enoyl ⇌ H+ + Glycerophosphoglycerol + octadecenoate  (cytosol)
   Genes: SAMCFNEI73_RS11965 or SAMCFNEI73_RS15560

82. Lysophospholipase L2 (2-acylglycerophosphoglycerol, n-C16:1) (rxn08849_c0), EC 3.1.1.5
   H2O + 2-Acyl-sn-glycero-3-phosphoglycerol hexadec-9-enoyl ⇌ H+ + Glycerophosphoglycerol + hexadecenoate  (cytosol)
   Genes: SAMCFNEI73_RS11965 or SAMCFNEI73_RS15560

83. Lysophospholipase L2 (2-acylglycerophosphoethanolamine, n-C16:1) (rxn08842_c0), EC 3.1.1.5
   H2O + 2-Acyl-sn-glycero-3-phosphoethanolamine hexadec-9-enoyl ⇌ H+ + Glycerophosphoethanolamine + hexadecenoate  (cytosol)
   Genes: SAMCFNEI73_RS11965 or SAMCFNEI73_RS15560

84. Lysophospholipase L1 (2-acylglycerophosphoethanolamine, n-C14:1) (periplasm) (rxn08805_c0), EC 3.1.1.5
   H2O + 1-Acyl-sn-glycero-3-phosphoethanolamine tetradec-7-enoyl ⇌ H+ + Glycerophosphoethanolamine + tetradecenoate  (cytosol)
   Genes: SAMCFNEI73_RS11965 or SAMCFNEI73_RS15560

85. 1-tetradec-7-enoyl-sn-glycerol 3-phosphate O-acyltransferase (n-C14:1) (rxn08085_c0), EC 2.3.1.51
   H+ + Tetradecenoyl-ACP + 1-tetradec-7-enoyl-sn-glycerol 3-phosphate → ACP + 1,2-ditetradec-7-enoyl-sn-glycerol 3-phosphate  (cytosol)
   Genes: SAMCFNEI73_RS02000 and SAMCFNEI73_RS14540 and SAMCFNEI73_RS02380

86. CDP-diacylglycerol synthetase (n-C14:1) (rxn08308_c0), EC 2.7.7.41
   CTP + 1,2-ditetradec-7-enoyl-sn-glycerol 3-phosphate ⇌ PPi + H+ + CDP-1,2-ditetradec-7-enoylglycerol  (cytosol)
   Genes: SAMCFNEI73_RS07800 and SAMCFNEI73_RS02385

87. Phosphatidylserine syntase (n-C14:1) (rxn09207_c0), EC 2.7.8.8
   L-Serine + CDP-1,2-ditetradec-7-enoylglycerol → CMP + 2 H+ + phosphatidylserine ditetradec-7-enoyl  (cytosol)
   Genes: SAMCFNEI73_RS05650

88. Phosphatidylserine decarboxylase (n-C14:1) (rxn09199_c0), EC 4.1.1.65
   2 H+ + phosphatidylserine ditetradec-7-enoyl ⇌ CO2 + phosphatidylethanolamine ditetradec-7-enoyl  (cytosol)
   Genes: SAMCFNEI73_RS05645

89. 1-octadecanoyl-sn-glycerol 3-phosphate O-acyltransferase (n-C18:0) (rxn08088_c0), EC 2.3.1.51
   2 H+ + Octadecanoyl-ACP + 1-octadecanoyl-sn-glycerol 3-phosphate → ACP + 1,2-dioctadecanoyl-sn-glycerol 3-phosphate  (cytosol)
   Genes: SAMCFNEI73_RS02000 and SAMCFNEI73_RS14540 and SAMCFNEI73_RS02380

90. CDP-diacylglycerol synthetase (n-C18:0) (rxn08311_c0), EC 2.7.7.41
   CTP + 1,2-dioctadecanoyl-sn-glycerol 3-phosphate ⇌ PPi + H+ + CDP-1,2-dioctadecanoylglycerol  (cytosol)
   Genes: SAMCFNEI73_RS07800 and SAMCFNEI73_RS02385

91. Phosphatidylserine syntase (n-C18:0) (rxn09210_c0), EC 2.7.8.8
   L-Serine + CDP-1,2-dioctadecanoylglycerol → CMP + 2 H+ + phosphatidylserine dioctadecanoyl  (cytosol)
   Genes: SAMCFNEI73_RS05650

92. Phosphatidylserine decarboxylase (n-C18:0) (rxn09202_c0), EC 4.1.1.65
   2 H+ + phosphatidylserine dioctadecanoyl ⇌ CO2 + phosphatidylethanolamine dioctadecanoyl  (cytosol)
   Genes: SAMCFNEI73_RS05645

93. sn-Glycero-3-phosphocholine glycerophosphohydrolase (rxn00758_c0), EC 3.1.4.2, 3.1.4.46
   H2O + Glycerophosphocholine → H+ + Glycerol-3-phosphate + Choline  (cytosol)
   Genes: SAMCFNEI73_RS05970 and SAMCFNEI73_RS05440 and SAMCFNEI73_RS30065 and SAMCFNEI73_RS07760 and SAMCFNEI73_RS10515

94. Lysophospholipase L2 (2-acylglycerophosphoglycerol, n-C14:1) (rxn08847_c0), EC 3.1.1.5
   H2O + 2-Acyl-sn-glycero-3-phosphoglycerol tetradec-7-enoyl → H+ + Glycerophosphoglycerol + tetradecenoate  (cytosol)
   Genes: SAMCFNEI73_RS11965 or SAMCFNEI73_RS15560

95. Lysophospholipase L2 (2-acylglycerophosphoethanolamine, n-C14:1) (rxn08840_c0), EC 3.1.1.5
   H2O + 2-Acyl-sn-glycero-3-phosphoethanolamine tetradec-7-enoyl → H+ + Glycerophosphoethanolamine + tetradecenoate  (cytosol)
   Genes: SAMCFNEI73_RS11965 or SAMCFNEI73_RS15560

96. Lysophospholipase L1 (2-acylglycerophosphoethanolamine, n-C18:0) (periplasm) (rxn08808_c0), EC 3.1.1.5
   H2O + H+ + L-2-Lysophosphatidylethanolamine → Glycerophosphoethanolamine + ocdca  (cytosol)
   Genes: SAMCFNEI73_RS11965 or SAMCFNEI73_RS15560

97. Lysophospholipase L2 (2-acylglycerophosphotidate, n-C14:1) (rxn08819_c0), EC 3.1.1.5
   H2O + 2-tetradec-7-enoyl-sn-glycerol 3-phosphate → 2 H+ + Glycerol-3-phosphate + tetradecenoate  (cytosol)
   Genes: SAMCFNEI73_RS11965 or SAMCFNEI73_RS15560